One subsystem of Path2Models BMID000000141901, a genome-scale metabolic model of Cupriavidus pinatubonensis (strain JMP134 / LMG 1197): 27 reactions and 46 genes.
The model assigns no subsystems; reactions are grouped by the KEGG pathway of their KEGG reaction, so a group may be only a fragment of its pathway. Arrows are two-way because the pipeline did not curate directions.

1. CDP-diacylglycerol:L-serine 3-phosphatidyltransferase, EC 2.7.8.8
   H(+) + CMP + 3-sn-phosphatidyl-L-serine <=> a CDP-diacylglycerol + L-serine  (intracellular)
   Genes: Reut_A0951 or Reut_B4325 or MetaCyc_GIW3_4401_MONOMER or MetaCyc_GIW3_958_MONOMER

2. CTP:phosphatidate cytidyltransferase, EC 2.7.7.41
   H(+) + diphosphate(3-) + a CDP-diacylglycerol <=> H(+) + a 1,2-diacylglycerol-3-phosphate + CTP(3-)  (intracellular)
   Genes: Reut_A1876 or Reut_B4016 or MetaCyc_GIW3_4092_MONOMER or MetaCyc_GIW3_1896_MONOMER

3. acyl-CoA:1-acyl-sn-glycerol-3-phosphate 2-O-acyltransferase, EC 2.3.1.51
   a 1,2-diacylglycerol-3-phosphate + CoA <=> 1-acyl-sn-glycerol 3-phosphate + acyl-CoA  (intracellular)
   Genes: Reut_A0505 or Reut_A0710 or MetaCyc_GIW3_508_MONOMER

4. acyl-CoA:sn-glycerol-3-phosphate 1-O-acyltransferase, EC 2.3.1.15
   CoA + 1-acyl-sn-glycerol 3-phosphate <=> acyl-CoA + sn-glycerol 3-phosphate(2-)  (intracellular)
   Genes: Reut_A0575 or Reut_A2266 or MetaCyc_GIW3_579_MONOMER or MetaCyc_GIW3_2304_MONOMER

5. Phosphatidylglycerol cholinephosphohydrolase, EC 3.1.4.3
   H2O + sn-glycerol 3-phosphate(2-) <=> H(+) + 1,2-diacyl-sn-glycerol + sn-glycerol 3-phosphate(2-)  (intracellular)
   Genes: Reut_B4287

6. ATP:1,2-diacylglycerol 3-phosphotransferase, EC 2.7.1.107
   H(+) + a 1,2-diacylglycerol-3-phosphate + ADP <=> ATP + 1,2-diacyl-sn-glycerol  (intracellular)
   Genes: Reut_A0939 or MetaCyc_GIW3_946_MONOMER

7. Phosphatidylcholine cholinephosphohydrolase, EC 3.1.4.3
   H(+) + choline phosphate + 1,2-diacyl-sn-glycerol <=> a 1,2-diacyl-sn-glycero-3-phosphocholine + H2O  (intracellular)
   Genes: Reut_B4287 or MetaCyc_GIW3_4363_MONOMER

8. Phosphatidylcholine phosphatidohydrolase, EC 3.1.4.4
   H(+) + a 1,2-diacylglycerol-3-phosphate + choline <=> a 1,2-diacyl-sn-glycero-3-phosphocholine + H2O  (intracellular)

9. Phosphatidylcholine 1-acylhydrolase, EC 3.1.1.32
   H(+) + 2-acylglycerophosphocholine + fatty acid anion <=> H(+) + a 1,2-diacyl-sn-glycero-3-phosphocholine + H2O  (intracellular)

10. Phosphatidylcholine 2-acylhydrolase, EC 3.1.1.4
   H(+) + fatty acid anion + 1-acylglycerophosphocholine <=> H(+) + a 1,2-diacyl-sn-glycero-3-phosphocholine + H2O  (intracellular)

11. Phosphatidylethanolamine ethanolaminephosphohydrolase, EC 3.1.4.3
   H2O + sn-glycero-3-phosphoethanolamine zwitterion <=> phosphoethanolamine + 1,2-diacyl-sn-glycerol  (intracellular)
   Genes: Reut_B4287

12. 1,2-diacyl-sn-glycerol 3-phosphate phosphohydrolase, EC 3.1.3.4, 3.1.3.81
   1,2-diacyl-sn-glycerol + phosphate <=> a 1,2-diacylglycerol-3-phosphate + H2O  (intracellular)
   Genes: Reut_A0939

13. CDP-diacylglycerol phosphatidylhydrolase, EC 3.6.1.26
   H2O + a CDP-diacylglycerol <=> 2 H(+) + a 1,2-diacylglycerol-3-phosphate + CMP  (intracellular)
   Genes: Reut_B4175 or MetaCyc_GIW3_4251_MONOMER

14. CTP:1,2-diacyl-sn-glycerol 3-phosphotransferase, EC 2.7.1.174
   H(+) + a 1,2-diacylglycerol-3-phosphate + CDP <=> 1,2-diacyl-sn-glycerol + CTP(3-)  (intracellular)
   Genes: Reut_A0939

15. CTP:sn-glycerol-3-phosphate cytidylyltransferase, EC 2.7.7.39
   H(+) + diphosphate(3-) + CDP-glycerol(2-) <=> H(+) + CTP(3-) + sn-glycerol 3-phosphate(2-)  (intracellular)
   Genes: Reut_B4994 or MetaCyc_GIW3_5071_MONOMER

16. sn-Glycero-3-phosphoethanolamine glycerophosphohydrolase, EC 3.1.4.2, 3.1.4.46
   H2O + sn-glycero-3-phosphoethanolamine zwitterion <=> H(+) + ethanolamine + sn-glycerol 3-phosphate(2-)  (intracellular)
   Genes: Reut_A0485 or Reut_A2048

17. ethanolamine ammonia-lyase (acetaldehyde-forming), EC 4.3.1.7
   NH4(+) + acetaldehyde <=> ethanolamine  (intracellular)
   Genes: Reut_B5490 or Reut_B5491 or MetaCyc_GIW3_5567_MONOMER or MetaCyc_GIW3_5568_MONOMER

18. L-1-phosphatidylethanolamine:L-serine phosphatidyltransferase, EC 2.7.8.29
   ethanolamine + 3-sn-phosphatidyl-L-serine <=> sn-glycero-3-phosphoethanolamine zwitterion + L-serine  (intracellular)
   Genes: Reut_A0950

19. Phsophatidyl-L-serine carboxy-lyase, EC 4.1.1.65
   H(+) + 3-sn-phosphatidyl-L-serine <=> CO(2) + sn-glycero-3-phosphoethanolamine zwitterion  (intracellular)
   Genes: Reut_A0950 or MetaCyc_GIW3_957_MONOMER

20. sn-Glycerol-3-phosphate:NAD+ 2-oxidoreductase, EC 1.1.1.261, 1.1.1.8, 1.1.1.94
   H(+) + NADH(2-) + glycerone phosphate <=> sn-glycerol 3-phosphate(2-) + NAD(+)  (intracellular)
   Genes: Reut_A0308

21. sn-Glycerol-3-phosphate:NADP+ 2-oxidoreductase, EC 1.1.1.261, 1.1.1.94
   H(+) + NADPH + glycerone phosphate <=> NADP(+) + sn-glycerol 3-phosphate(2-)  (intracellular)
   Genes: Reut_A0308 or MetaCyc_GIW3_309_MONOMER

22. sn-Glycerol-3-phosphate:(acceptor) 2-oxidoreductase, EC 1.1.5.3, 1.1.99.5
   H(+) + sn-glycerol 3-phosphate(2-) + FAD <=> H(+) + FADH2 + glycerone phosphate  (intracellular)
   Genes: Reut_A2214

23. Phosphatidylglycerophosphate phosphohydrolase, EC 3.1.3.27
   H2O + 3-(3-sn-phosphatidyl)-sn-glycerol 1-phosphate <=> sn-glycerol 3-phosphate(2-) + phosphate  (intracellular)
   Genes: Reut_A2849 or MetaCyc_GIW3_2896_MONOMER

24. sn-Glycero-3-phosphocholine glycerophosphohydrolase, EC 3.1.4.2, 3.1.4.46
   H2O + L-alpha-glycerophosphocholine <=> H(+) + sn-glycerol 3-phosphate(2-) + choline  (intracellular)
   Genes: Reut_A0485 or Reut_A2048

25. CDP-diacylglycerol:sn-glycerol-3-phosphate 3-phosphatidyltransferase, EC 2.7.8.5
   H(+) + CMP + 3-(3-sn-phosphatidyl)-sn-glycerol 1-phosphate <=> a CDP-diacylglycerol + sn-glycerol 3-phosphate(2-)  (intracellular)
   Genes: Reut_A2243 or Reut_B4011 or MetaCyc_GIW3_2281_MONOMER

26. CDP-diacylglycerol:phosphatidylglycerol 3-phosphatidyltransferase, EC 2.7.8.-, 2.7.8.5
   H(+) + CMP + a cardiolipin <=> a CDP-diacylglycerol + sn-glycerol 3-phosphate(2-)  (intracellular)
   Genes: Reut_A0444 or Reut_A2710 or Reut_B4057 or Reut_B4609 or MetaCyc_GIW3_4133_MONOMER

27. R07390, EC 2.7.8.-
   alditol + a cardiolipin <=> 2 sn-glycerol 3-phosphate(2-)  (intracellular)
   Genes: Reut_A0444 or Reut_A2710 or Reut_B4057 or Reut_B4609 or MetaCyc_GIW3_4133_MONOMER or MetaCyc_GIW3_4685_MONOMER or MetaCyc_GIW3_2757_MONOMER

Genes: Reut_A0951, Reut_B4325, MetaCyc_GIW3_4401_MONOMER, MetaCyc_GIW3_958_MONOMER, Reut_A0505, Reut_A0710, MetaCyc_GIW3_508_MONOMER, Reut_A0575, Reut_A2266, MetaCyc_GIW3_579_MONOMER, MetaCyc_GIW3_2304_MONOMER, Reut_A0939, MetaCyc_GIW3_946_MONOMER, Reut_B4287, MetaCyc_GIW3_4363_MONOMER, Reut_A0485, Reut_A2048, Reut_A0308, MetaCyc_GIW3_309_MONOMER, Reut_A2214, Reut_B5490, Reut_B5491, MetaCyc_GIW3_5567_MONOMER, MetaCyc_GIW3_5568_MONOMER, Reut_A2849, MetaCyc_GIW3_2896_MONOMER, Reut_A1876, Reut_B4016, MetaCyc_GIW3_4092_MONOMER, MetaCyc_GIW3_1896_MONOMER, Reut_B4994, MetaCyc_GIW3_5071_MONOMER, Reut_A0950, MetaCyc_GIW3_957_MONOMER, Reut_B4175, MetaCyc_GIW3_4251_MONOMER, Reut_A2243, Reut_B4011, MetaCyc_GIW3_2281_MONOMER, Reut_A0444, Reut_A2710, Reut_B4057, Reut_B4609, MetaCyc_GIW3_4133_MONOMER, MetaCyc_GIW3_4685_MONOMER, MetaCyc_GIW3_2757_MONOMER

Subsystem: Glycerophospholipid metabolism